Acap2
Organism: Rattus norvegicus (translated from human by orthology)
Identifier: A0A8I5ZV04

Regulation collected from pathway and interaction resources:
1. A6J4J4 acts on Acap2 [SPIKE; PMID 17525332]
2. Signalling regulators without a cited paper, each activates Acap2: Akt1 [Wang]
3. A0A0G2JSI8 regulates transcription of Acap2 [HTRIdb; PMID 20610535]
4. Binding partners, no direction known: Acap3 [HINT, IntAct; PMID 33961781, 35271311]